Biotin biosynthesis in Populus trichocarpa

Class: Cofactor biosynthesis. Proteins placed by automatic annotation (unreviewed entries).

Other members. Genes: POPTR_017G033300 (A0A2K1X2L8), POPTR_007G126400 (A0A2K1ZTF0)
